Organism: Nitrosomonas oligotropha. Proteins placed by automatic annotation (unreviewed entries).

Sub-pathway: CDP-diacylglycerol from sn-glycerol 3-phosphate
Step 3 of 3: phosphatidate cytidylyltransferase (EC 2.7.7.41). Genes: SAMN05216333_10187 (A0A1H8J541)
  a 1,2-diacyl-sn-glycero-3-phosphate + CTP + H(+) = a CDP-1,2-diacyl-sn-glycerol + diphosphate [RHEA:16229]

Pathway: CDP-diacylglycerol biosynthesis (phospholipid metabolism) in Nitrosomonas oligotropha.
